# Protein biosynthesis > aminoacyl-tRNA synthetase activities > glutamate-tRNA ligase

Organism: Prasinoderma coloniale
Source: MapMan bin assignment (PLAZA 5.0)

Genes assigned to this bin (2):
- PRCOL_00001874
- PRCOL_00004024

Identifier: 17.2.7
Parent bin: Protein biosynthesis > aminoacyl-tRNA synthetase activities
